Organism: Digitaria exilis
Source: MapMan bin assignment (PLAZA 5.0)

Class-B endo-1,4-beta-glucanase (6):
Dexi1B01G0025390, Dexi4A01G0010550, Dexi5A01G0014460, Dexi5B01G0014670, Dexi7A01G0007350, Dexi7B01G0008300

Class-C endo-1,4-beta-glucanase (6):
Dexi7B01G0023570, Dexi5A01G0001630, Dexi7A01G0022860, Dexi5B01G0001650, Dexi3A01G0007480, Dexi3B01G0007430

MapMan bin: Cell wall organisation > cellulose > cellulose modification
Identifier: 21.1.3
Parent bin: Cell wall organisation > cellulose
Child terms with annotated genes: Cell wall organisation > cellulose > cellulose modification > class-B endo-1,4-beta-glucanase (6); Cell wall organisation > cellulose > cellulose modification > class-C endo-1,4-beta-glucanase (6)
